UDP-alpha-D-glucuronate biosynthesis in Tenebrio molitor

Class: Nucleotide-sugar biosynthesis. Proteins placed by automatic annotation (unreviewed entries).

Sub-pathway: UDP-alpha-D-glucuronate from UDP-alpha-D-glucose
Step 1 of 1: UDP-glucose 6-dehydrogenase (EC 1.1.1.22). Genes: GEV33_008760 (A0A8J6HH43)
  UDP-alpha-D-glucose + 2 NAD(+) + H2O = UDP-alpha-D-glucuronate + 2 NADH + 3 H(+) [RHEA:23596]
